A KEGG organism pathway
Organism: Klebsiella africana (Prokaryotes > Bacteria > Enterobacteria > Klebsiella)
The steps and any description are KEGG's general ones. This genome's genes are matched to them by orthology.

Reaction sequence 1
1) Pyruvate => (S)-2-Acetolactate. (S)-2-Acetolactate + CO2 <=> 2 Pyruvate (R00226, EC 2.2.1.6). Catalysed by acetolactate synthase I/II/III large subunit: ilvB (LGL98_00150), LGL98_05310, alsS (LGL98_10590), ilvI (LGL98_21025), ilvG (LGL98_24330); acetolactate synthase I/III small subunit: ilvN (LGL98_00155), ilvN (LGL98_21020); acetolactate synthase II small subunit: ilvM (LGL98_24325).
2) (S)-2-Acetolactate <=> 3-Hydroxy-3-methyl-2-oxobutanoic acid (R05071, EC 1.1.1.86). Catalysed by ketol-acid reductoisomerase: ilvC (LGL98_24300).
3) 3-Hydroxy-3-methyl-2-oxobutanoic acid <=> (R)-2,3-Dihydroxy-3-methylbutanoate. (R)-2,3-Dihydroxy-3-methylbutanoate + NADP+ <=> 3-Hydroxy-3-methyl-2-oxobutanoic acid + NADPH + H+ (R04440, EC 1.1.1.86). Catalysed by ketol-acid reductoisomerase: ilvC.
- Alternative to steps 2-3: (S)-2-Acetolactate => (R)-2,3-Dihydroxy-3-methylbutanoate. (R)-2,3-Dihydroxy-3-methylbutanoate + NADP+ <=> (S)-2-Acetolactate + NADPH + H+ (R04439, EC 1.1.1.86). Catalysed by ketol-acid reductoisomerase: ilvC.
4) (R)-2,3-Dihydroxy-3-methylbutanoate => 3-Methyl-2-oxobutanoic acid. (R)-2,3-Dihydroxy-3-methylbutanoate <=> 3-Methyl-2-oxobutanoic acid + H2O (R04441, EC 4.2.1.9). Catalysed by dihydroxy-acid dehydratase: ilvD (LGL98_24315).
5) 3-Methyl-2-oxobutanoic acid => L-Valine. L-Valine + 2-Oxoglutarate <=> 3-Methyl-2-oxobutanoic acid + L-Glutamate (R01214, EC 2.6.1.42). Catalysed by branched-chain amino acid aminotransferase: ilvE (LGL98_24320).
6) New starting compound: 2-Oxobutanoate => (S)-2-Aceto-2-hydroxybutanoate. Pyruvate + 2-Oxobutanoate <=> (S)-2-Aceto-2-hydroxybutanoate + CO2 (R08648, EC 2.2.1.6). Catalysed by acetolactate synthase I/II/III large subunit: ilvB, LGL98_05310, alsS, ilvI, ilvG; acetolactate synthase I/III small subunit: ilvN; acetolactate synthase II small subunit: ilvM.
7) (S)-2-Aceto-2-hydroxybutanoate <=> (R)-3-Hydroxy-3-methyl-2-oxopentanoate (R05069, EC 1.1.1.86). Catalysed by ketol-acid reductoisomerase: ilvC.
8) (R)-3-Hydroxy-3-methyl-2-oxopentanoate <=> (R)-2,3-Dihydroxy-3-methylpentanoate. (R)-2,3-Dihydroxy-3-methylpentanoate + NADP+ <=> (R)-3-Hydroxy-3-methyl-2-oxopentanoate + NADPH + H+ (R05068, EC 1.1.1.86). Catalysed by ketol-acid reductoisomerase: ilvC.
9) (R)-2,3-Dihydroxy-3-methylpentanoate => (S)-3-Methyl-2-oxopentanoic acid. (R)-2,3-Dihydroxy-3-methylpentanoate <=> (S)-3-Methyl-2-oxopentanoic acid + H2O (R05070, EC 4.2.1.9). Catalysed by dihydroxy-acid dehydratase: ilvD.
10) (S)-3-Methyl-2-oxopentanoic acid => L-Isoleucine. L-Isoleucine + 2-Oxoglutarate <=> (S)-3-Methyl-2-oxopentanoic acid + L-Glutamate (R02199, EC 2.6.1.42). Catalysed by branched-chain amino acid aminotransferase: ilvE.

Reaction sequence 2
1) 3-Methyl-2-oxobutanoic acid + Acetyl-CoA => alpha-Isopropylmalate. alpha-Isopropylmalate + CoA <=> Acetyl-CoA + 3-Methyl-2-oxobutanoic acid + H2O (R01213, EC 2.3.3.13). Catalysed by 2-isopropylmalate synthase: leuA (LGL98_05655), leuA (LGL98_21040).
2) alpha-Isopropylmalate <=> (2R,3S)-3-Isopropylmalate. alpha-Isopropylmalate <=> 2-Isopropylmaleate + H2O (R03968, EC 4.2.1.33). Catalysed by 3-isopropylmalate/(R)-2-methylmalate dehydratase large subunit: leuC (LGL98_21050); 3-isopropylmalate/(R)-2-methylmalate dehydratase small subunit: leuD (LGL98_21055). Then: (2R,3S)-3-Isopropylmalate <=> 2-Isopropylmaleate + H2O (R04001, EC 4.2.1.33). Catalysed by 3-isopropylmalate/(R)-2-methylmalate dehydratase large subunit: leuC; 3-isopropylmalate/(R)-2-methylmalate dehydratase small subunit: leuD.
3) (2R,3S)-3-Isopropylmalate => 4-Methyl-2-oxopentanoate. (2R,3S)-3-Isopropylmalate + NAD+ <=> (2S)-2-Isopropyl-3-oxosuccinate + NADH + H+ (R04426, EC 1.1.1.85). Catalysed by 3-isopropylmalate dehydrogenase: leuB (LGL98_21045). Then: 4-Methyl-2-oxopentanoate + CO2 <=> (2S)-2-Isopropyl-3-oxosuccinate (R01652). Non-enzymatic.

Reaction sequence 3 (genes listed for only part of it)
1) Pyruvate => (R)-2-Methylmalate. Reaction R07399. No gene is listed for this step.
2) (R)-2-Methylmalate => 2-Methylmaleate. (R)-2-Methylmalate <=> 2-Methylmaleate + H2O (R03896, EC 4.2.1.35). Catalysed by 3-isopropylmalate/(R)-2-methylmalate dehydratase large subunit: leuC; 3-isopropylmalate/(R)-2-methylmalate dehydratase small subunit: leuD.
3) 2-Methylmaleate => D-erythro-3-Methylmalate. 2-Methylmaleate + H2O <=> D-erythro-3-Methylmalate (R03898, EC 4.2.1.35). Catalysed by 3-isopropylmalate/(R)-2-methylmalate dehydratase large subunit: leuC; 3-isopropylmalate/(R)-2-methylmalate dehydratase small subunit: leuD.
4) D-erythro-3-Methylmalate => 2-Oxobutanoate. 2-Oxobutanoate + CO2 + NADH + H+ <=> D-erythro-3-Methylmalate + NAD+ (R00994, EC 1.1.1.85). Catalysed by 3-isopropylmalate dehydrogenase: leuB.

Further reactions
- L-Threonine => 2-Oxobutanoate. L-Threonine <=> 2-Oxobutanoate + Ammonia (R00996, EC 4.3.1.19). Catalysed by threonine dehydratase: tdcB (LGL98_09480), ilvA (LGL98_24310).
- 3-Methyl-2-oxobutanoic acid <=> L-Valine. L-Valine + Pyruvate <=> 3-Methyl-2-oxobutanoic acid + L-Alanine (R01215, EC 2.6.1.66). Catalysed by valine--pyruvate aminotransferase: avtA (LGL98_00915); alanine-synthesizing transaminase: alaA (LGL98_07380).
- L-Leucine <=> 4-Methyl-2-oxopentanoate. L-Leucine + 2-Oxoglutarate <=> 4-Methyl-2-oxopentanoate + L-Glutamate (R01090, EC 2.6.1.42). Catalysed by branched-chain amino acid aminotransferase: ilvE.

The pathway described above: Valine, leucine and isoleucine biosynthesis - Klebsiella africana
KEGG pathway kar00290
Class: Metabolism > Amino acid metabolism

Modules complete in this genome
- Valine/isoleucine biosynthesis, pyruvate => valine / 2-oxobutanoate => isoleucine (M00019)
- Isoleucine biosynthesis, threonine => 2-oxobutanoate => isoleucine (M00570)
- Leucine biosynthesis, 2-oxoisovalerate => 2-oxoisocaproate (M00432)
